EMBL GEMs Desulfovibrio inopinatus DSM 10711: Glycolysis / Gluconeogenesis
Organism: Desulfovibrio inopinatus DSM 10711
23 reactions and 37 genes.
The model file names no subsystems; reactions are grouped by the subsystem or pathway that their identifiers have in BiGG, VMH, KEGG or MetaCyc, so a group may be only a fragment of its pathway.

- Ethanol + Nicotinamide adenine dinucleotide phosphate ⇌ Acetaldehyde + H+ + Nicotinamide adenine dinucleotide phosphate - reduced in the cytosol. Alcohol dehydrogenase (ethanol, NADP) (EC 1.1.1.1, 1.1.1.184, 1.1.1.2), encoded by WP_027183158.1.
- D-Glycerate 2-phosphate ⇌ H2O + Phosphoenolpyruvate in the cytosol. Enolase (EC 4.2.1.11), encoded by WP_027185556.1 or WP_027185936.1.
- ADP + H+ + Phosphoenolpyruvate → ATP + Pyruvate in the cytosol. Pyruvate kinase (EC 2.7.1.40), encoded by WP_027183864.1 or WP_027183973.1 or WP_027185894.1.
- L-Lactate + Nicotinamide adenine dinucleotide ⇌ H+ + Nicotinamide adenine dinucleotide - reduced + Pyruvate in the cytosol. L-lactate dehydrogenase (EC 1.1.1.27), encoded by WP_027184550.1.
- Coenzyme A + Pyruvate + 2 Oxidized ferredoxin → Acetyl-CoA + CO2 + H+ + 2 Reduced ferredoxin in the cytosol. Pyruvate-ferredoxin oxidoreductase (EC 1.2.7.1, 1.2.7.11), no gene assigned.
- ATP + H2O + Pyruvate → AMP + 2 H+ + Phosphoenolpyruvate + Phosphate in the cytosol. Phosphoenolpyruvate synthase (EC 2.7.9.2), encoded by WP_027182744.1 or WP_027185947.1 or WP_051261208.1.
- Nicotinamide adenine dinucleotide + Dihydrolipolprotein → H+ + Nicotinamide adenine dinucleotide - reduced + Lipoylprotein in the cytosol. Glycine-cleavage complex (EC 1.8.1.4), encoded by WP_027183113.1.
- ATP + D-Glucose → ADP + D-Glucose 6-phosphate + H+ in the cytosol. Hexokinase (D-glucose:ATP) (EC 2.7.1.2), encoded by WP_027183698.1 or WP_027186303.1 or WP_051261560.1.
- D-Glucose 6-phosphate ⇌ D-Fructose 6-phosphate in the cytosol. Glucose-6-phosphate isomerase (EC 5.3.1.9), encoded by WP_027182701.1 or WP_027183264.1.
- D-Fructose 6-phosphate ⇌ Dihydroxyacetone + Glyceraldehyde 3-phosphate in the cytosol. Fructose 6-phosphate aldolase (EC 4.1.2), no gene assigned.
- D-Fructose 1,6-bisphosphate ⇌ Dihydroxyacetone phosphate + Glyceraldehyde 3-phosphate in the cytosol. Fructose-bisphosphate aldolase (EC 4.1.2.13), encoded by WP_027185321.1 or WP_027185441.1 or WP_027185605.1.
- Dihydroxyacetone phosphate ⇌ Glyceraldehyde 3-phosphate in the cytosol. Triose-phosphate isomerase (EC 5.3.1.1), encoded by WP_027185656.1.
- Glyceraldehyde 3-phosphate + Nicotinamide adenine dinucleotide + Phosphate ⇌ 3-Phospho-D-glyceroyl phosphate + H+ + Nicotinamide adenine dinucleotide - reduced in the cytosol. Glyceraldehyde-3-phosphate dehydrogenase (EC 1.2.1.59), encoded by WP_027182678.1.
- 3-Phospho-D-glyceroyl phosphate + H+ + Nicotinamide adenine dinucleotide phosphate - reduced → Glyceraldehyde 3-phosphate + Nicotinamide adenine dinucleotide phosphate + Phosphate in the cytosol. Glyceraldehyde-3-phosphate dehydrogenase (NAD(P)+) (phosphorylating) (EC 1.2.1.59), encoded by WP_027182678.1.
- 3-Phospho-D-glycerate + ATP ⇌ 3-Phospho-D-glyceroyl phosphate + ADP in the cytosol. Phosphoglycerate kinase (EC 2.7.2.3), encoded by WP_027185656.1 or WP_034641004.1.
- ATP + D-Fructose 6-phosphate → ADP + D-Fructose 1,6-bisphosphate + H+ in the cytosol. Phosphofructokinase (EC 2.7.1.11), encoded by WP_027185555.1.
- D-Fructose 1,6-bisphosphate + H2O → D-Fructose 6-phosphate + Phosphate in the cytosol. Fructose-bisphosphatase (EC 3.1.3.11), encoded by WP_027184924.1 or WP_027186259.1.
- D-Glycerate 2-phosphate ⇌ 3-Phospho-D-glycerate in the cytosol. Phosphoglycerate mutase (EC 5.4.2.12), encoded by WP_027182830.1 or WP_027183544.1 or WP_027185068.1 or WP_027185195.1 or WP_027185818.1 or WP_051261193.1 or WP_051261811.1.
- Glycogen → Branching glycogen in the cytosol. 1,4-alpha-glucan branching enzyme (glycogen -> bglycogen) (EC 2.4.1.18), encoded by WP_027185463.1.
- Branching glycogen + Phosphate → D-Glucose 1-phosphate in the cytosol. Glycogen phosphorylase (EC 2.4.1.1), encoded by WP_027184380.1.
- ATP + D-Glucose 1-phosphate + H+ → ADPglucose + Diphosphate in the cytosol. Glucose-1-phosphate adenylyltransferase (EC 2.7.7.27), no gene assigned.
- ADPglucose → ADP + Glycogen + H+ in the cytosol. Glycogen synthase (ADPGlc) (EC 2.4.1.21), encoded by WP_027185182.1 or WP_051261902.1.
- Glycogen + Phosphate → D-Glucose 1-phosphate in the cytosol. Glycogen phosphorylase, encoded by WP_027184030.1 or WP_027184380.1 or WP_027185463.1.